Organism: Sus scrofa

Receptors in cell-cell communication lists:
1. KLRK1 (NKG2-D type II integral membrane protein): listed by ConnectomeDB2025; inferred from the human pair; PMID 11239445, 19424970, 19658097

Ligand: ULBP1